A KEGG organism pathway
Organism: Malus domestica (apple) (Eukaryotes > Plants > Eudicots > Rose family)
The steps and any description are KEGG's general ones. This genome's genes are matched to them by orthology.

## Reactions
  Plastoquinol + Oxidized plastocyanin => Plastoquinone + Reduced plastocyanin. Plastoquinol + 2 Oxidized plastocyanin + 2 H+ <=> Plastoquinone + 2 Reduced plastocyanin + 4 H+ (R03817, EC 7.1.1.6). Catalysed by cytochrome b6-f complex iron-sulfur subunit: 103404760, 103442560.
  Plastoquinone + H2O => Plastoquinol + Oxygen. 2 H2O + 2 Plastoquinone + 4 hn <=> Oxygen + 2 Plastoquinol (R09503, EC 1.10.3.9). Catalysed by photosystem II P680 reaction center D1 protein: psbA (71430788); photosystem II P680 reaction center D2 protein: psbD (71430813).
  Reduced plastocyanin + Oxidized ferredoxin => Oxidized plastocyanin + Reduced ferredoxin. Reduced plastocyanin + Oxidized ferredoxin + hn <=> Oxidized plastocyanin + Reduced ferredoxin (R09542, EC 1.97.1.12). Catalysed by photosystem I P700 chlorophyll a apoprotein A1: psaA (71430821); photosystem I P700 chlorophyll a apoprotein A2: psaB (71430820); photosystem I iron-sulfur center: psaC (71430892).

## Other genes on the map
  103401257: oxygen-evolving enhancer protein 1, chloroplastic [K02716]
  103402526: ferredoxin-like [K02639]
  103402879: photosynthetic NDH subunit of lumenal location 2, chloroplastic [K08901]
  103403899: photosystem I reaction center subunit II, chloroplastic-like [K02692]
  103403993: ferredoxin C 2, chloroplastic-like [K02639]
  103405142: oxygen-evolving enhancer protein 2, chloroplastic-like [K02717]
  103405453: photosystem I reaction center subunit VI-2, chloroplastic-like [K02695]
  103408692: photosystem I reaction center subunit XI, chloroplastic-like [K02699]
  103409108: ferredoxin--NADP reductase, root isozyme, chloroplastic [K02641; EC 1.18.1.2]
  103409454: ferredoxin C 2, chloroplastic [K02639]
  103412183: photosystem I reaction center subunit IV B, chloroplastic [K02693]
  103416404: photosystem I reaction center subunit N, chloroplastic [K02701]
  103417553: photosystem I reaction center subunit V, chloroplastic [K08905]
  103419007: photosynthetic NDH subunit of lumenal location 3, chloroplastic-like [K08901]
  103420850: plastocyanin [K02638]
  103423489: photosystem I reaction center subunit III, chloroplastic-like [K02694]
  103424798: photosystem I subunit O isoform X1 [K14332]
  103425043: ferredoxin--NADP reductase, leaf isozyme, chloroplastic [K02641; EC 1.18.1.2]
  103425509: photosystem II reaction center proteins PsbY, chloroplastic-like [K02723]
  103425919: photosystem II repair protein PSB27-H1, chloroplastic [K08902]
  103426332: ATP synthase delta chain, chloroplastic [K02113]
  103428016: photosystem I reaction center subunit IV B, chloroplastic-like [K02693]
  103428089: photosystem II 10 kDa polypeptide, chloroplastic [K03541]
  103429793: ATP synthase subunit delta, chloroplastic-like [K02113]
  103430669: photosystem II reaction center proteins PsbY, chloroplastic-like [K02723]
  103432238: photosystem I reaction center subunit N, chloroplastic-like [K02701]
  103434480: PsbP-like protein 1, chloroplastic [K02717]
  103434631: oxygen-evolving enhancer protein 3-2, chloroplastic [K08901]
  103435639: photosystem I reaction center subunit PsaK, chloroplastic-like [K02698]
  103435687: photosystem II reaction center W protein, chloroplastic-like [K02721]
  103435763: photosystem II reaction center PSB28 protein, chloroplastic-like [K08903]
  103438301: ATP synthase gamma chain, chloroplastic-like [K02115]
  103438778: photosystem II 22 kDa protein, chloroplastic [K03542]
  103439960: photosystem I reaction center subunit II, chloroplastic-like [K02692]
  103441544: ferredoxin, root R-B1-like [K02639]
  103441569: photosystem II 22 kDa protein, chloroplastic [K03542]
  103441940: ferredoxin, leaf L-A-like [K02639]
  103442529: photosystem II repair protein PSB27-H1, chloroplastic [K08902]
  103443153: oxygen-evolving enhancer protein 2, chloroplastic-like [K02717]
  103443793: photosystem I reaction center subunit VI-2, chloroplastic [K02695]
  103443904: ATP synthase subunit delta, chloroplastic [K02113]
  103445471: photosystem II reaction center PSB28 protein, chloroplastic-like [K08903]
  103445710: photosystem II reaction center W protein, chloroplastic-like [K02721]
  103445766: photosystem II 10 kDa polypeptide, chloroplastic [K03541]
  103446065: photosystem I reaction center subunit III, chloroplastic [K02694]
  103446115: ferredoxin--NADP reductase, root isozyme, chloroplastic-like [K02641; EC 1.18.1.2]
  103446135: photosystem I reaction center subunit PsaK, chloroplastic [K02698]
  103446721: ATP synthase gamma chain, chloroplastic [K02115]
  103448401: ATP synthase gamma chain, chloroplastic-like [K02115]
  103448539: photosynthetic NDH subunit of lumenal location 3, chloroplastic [K08901]
  103450341: plastocyanin [K02638]
  103451149: photosystem I reaction center subunit XI, chloroplastic-like [K02699]
  103451487: photosynthetic NDH subunit of lumenal location 3, chloroplastic-like [K08901]
  103451800: photosynthetic NDH subunit of lumenal location 2, chloroplastic-like [K08901]
  103453123: ferredoxin C 1, chloroplastic [K02639]
  103453352: ferredoxin, root R-B1 [K02639]
  103456305: ferredoxin--NADP reductase, leaf isozyme, chloroplastic [K02641; EC 1.18.1.2]
  108169624: ATP synthase subunit b', chloroplastic [K02109]
  108173451: ATP synthase gamma chain, chloroplastic [K02115]
  114819557: photosystem I subunit O-like [K14332]
  114820558: oxygen-evolving enhancer protein 1, chloroplastic-like [K02716]
  114824972: cytochrome c6, chloroplastic isoform X1 [K08906]
  114827739: cytochrome c6, chloroplastic-like [K08906]
  114827802: oxygen-evolving enhancer protein 3-2, chloroplastic-like [K08901]
  atp8 (13630196): ATP synthase F0 subunit 8 [K02109]
  139196617: LOW QUALITY PROTEIN: ATP synthase subunit alpha, chloroplastic [K02111; EC 7.1.2.2, 7.2.2.1]
  139197573: PsbP-like protein 1, chloroplastic isoform X1 [K02717]
  psbK (71430793): photosystem II subunit K [K02712]
  psbI (71430794): photosystem II subunit I [K02710]
  atpA (71430798): CF1 subunit alpha [K02111; EC 7.1.2.2, 7.2.2.1]
  atpF (71430799): CF0 subunit I [K02109]
  atpH (71430800): CF0 subunit III [K02110]
  atpI (71430801): CF0 subunit IV [K02108]
  petN (71430807): cytochrome b6/f subunit N [K03689]
  psbM (71430808): photosystem II subunit M [K02714]
  psbC (71430814): photosystem II 43 kDa protein [K02705]
  psbZ (71430816): photosystem II subunit Z [K02724]
  atpE (71430833): CF1 subunit epsilon [K02114]
  atpB (71430834): CF1 subunit beta [K02112; EC 7.1.2.2, 7.2.2.1]
  psaI (71430837): photosystem I subunit I [K02696]
  petA (71430840): cytochrome f [K02634]
  psbJ (71430841): photosystem II subunit J [K02711]
  psbL (71430842): photosystem II subunit L [K02713]
  psbF (71430843): cytochrome b559 subunit beta [K02708]
  psbE (71430844): cytochrome b559 subunit alpha [K02707]
  petG (71430846): cytochrome b6/f subunit G [K02640]
  psaJ (71430849): photosystem I subunit J [K02697]
  psbB (71430855): photosystem II 47 kDa protein [K02704]
  psbT (71430856): photosystem II subunit T [K02718]
  psbH (71430858): photosystem II subunit H [K02709]
  petB (71430859): cytochrome b6 [K02635]
  petD (71430860): cytochrome b6/f subunit IV [K02637]

## Compounds on the reference map, across all species
H2O; ATP; NADPH; NADP+; Oxygen; ADP; Orthophosphate; Manganese; H+; Plastoquinone; Plastoquinol

The pathway described above: Photosynthesis - Malus domestica (apple)
KEGG pathway mdm00195
Class: Metabolism > Energy metabolism

Photosynthesis in green plants and specialized bacteria is the process of utilizing light energy to synthesize organic compounds from carbon dioxide and water. It consists of the light dependent part (light reaction) and the light independent part (dark reaction, carbon fixation). The light reaction takes place in thylakoid, a membrane-bound compartment inside chloroplasts and cyanobacteria. The light energy is used by photosystems I and II to generate proton motive force and reducing power (NADPH or NADH). The proton motive force is used by ATP synthase to generate ATP, essentially in the same way as the mitochondrial respiratory chain. The supplies of ATP and NAD(P)H are then used to fix carbon dioxide.

## Modules complete in this genome
  F-type ATPase, prokaryotes and chloroplasts (M00157)
  Photosystem II (M00161)
  Photosystem I (M00163)

## Related pathways
  Photosynthesis - antenna proteins; Carbon fixation by Calvin cycle
